Lipoprotein biosynthesis (signal peptide cleavage) in Rhodoplanes elegans

Class: Protein modification. Proteins placed by automatic annotation (unreviewed entries).

Other members. Genes: lspA (CH338_29375, A0A327JS38)
